Lactobacillus sp. 7_1_47FAA (Tjmoutinho/Lactobacillus): Ubiquinone and other terpenoid-quinone biosynthesis
Organism: Lactobacillus sp.
6 reactions.
The model file names no subsystems; reactions are grouped by the subsystem or pathway that their identifiers have in BiGG, VMH, KEGG or MetaCyc, so a group may be only a fragment of its pathway.

1. S-adenosyl-L-methionine:3-(all-trans-octaprenyl)benzene-1,2-diol 2-O-methyltransferase (rxn03395_c), EC 2.1.1.222
   S-Adenosyl-L-methionine + 2-Octaprenyl-6-hydroxyphenol -> S-Adenosyl-homocysteine + H+ + 2-Octaprenyl-6-methoxyphenol  (cytosol)

2. rxn03397_c, EC 2.1.1.201
   S-Adenosyl-L-methionine + 2-Octaprenyl-6-methoxy-1,4-benzoquinone -> S-Adenosyl-homocysteine + H+ + 2-Octaprenyl-3-methyl-6-methoxy-1,4-benzoquinone  (cytosol)

3. 2-Octaprenyl-3-methyl-6-methoxy-1,4-benzoquinone ,NADPH2:oxygen oxidoreductase (rxn04139_c), EC 1.14.13.-
   NADPH + O2 + H+ + 2-Octaprenyl-3-methyl-6-methoxy-1,4-benzoquinone -> H2O + NADP + 2-Octaprenyl-3-methyl-5-hydroxy-6-methoxy-1,4-benzoquinone  (cytosol)

4. 3-demethylubiquinone-9 3-o-methyltransferase (rxn11946_c), EC 2.1.1.64
   S-Adenosyl-L-methionine + 2-Octaprenyl-3-methyl-5-hydroxy-6-methoxy-1,4-benzoquinone -> S-Adenosyl-homocysteine + H+ + Ubiquinone-8  (cytosol)

5. all-trans-octaprenyl-diphosphate:4-hydroxybenzoate 3-octaprenyltransferase (rxn03893_c), EC 2.5.1.-, 2.5.1.39
   4-Hydroxybenzoate + Farnesylfarnesylgeraniol -> PPi + H+ + 3-Octaprenyl-4-hydroxybenzoate  (cytosol)

6. 3-octaprenyl-4-hydroxybenzoate carboxy-lyase (rxn03393_c), EC 4.1.1.-
   H+ + 3-Octaprenyl-4-hydroxybenzoate -> CO2 + 2-Octaprenylphenol  (cytosol)